Vancomycin resistance - Candidatus Ornithobacterium hominis
KEGG pathway ohm01502
Organism: Candidatus Ornithobacterium hominis (Prokaryotes > Bacteria > Bacteroidota > Ornithobacterium)
Genes are placed on KEGG's reference pathway by orthology. The organism may not use every step.
Only part of this genome's gene assignments is listed here.
Class: Human Diseases > Drug resistance: antimicrobial

Genes:
* mraY (MSHRCOH1_01455): phospho-N-acetylmuramoyl-pentapeptide-transferase [K01000; EC 2.7.8.13]
* alr (MSHRCOH1_01270): alanine racemase [K01775; EC 5.1.1.1]
* murG (MSHRCOH1_01440): UDP-N-acetylglucosamine--N-acetylmuramyl-(pentapeptide) pyrophosphoryl-undecaprenol N-acetylglucosamine transferase [K02563; EC 2.4.1.227]
